EMBL GEMs Lactobacillus kimchiensis DSM 24716: Murein Recycling
Organism: Lactobacillus kimchiensis DSM 24716
7 reactions and 1 gene.
The model file names no subsystems; reactions are grouped by the subsystem or pathway that their identifiers have in BiGG, VMH, KEGG or MetaCyc, so a group may be only a fragment of its pathway.

1. Murein D,D-endopeptidase (murein4px4p) (periplasm)
   H2O + Two disacharide linked murein units, tetrapeptide corsslinked tetrapeptide (A2pm->D-ala) (middle of chain) => Two linked disacharide tetrapeptide murein units (uncrosslinked, middle of chain)  (periplasm)

2. Murein lytic transglycosylase (murein4p4p) (periplasm)
   Two linked disacharide tetrapeptide murein units (uncrosslinked, middle of chain) => 2 N-Acetyl-D-glucosamine(anhydrous)N-Acetylmuramyl-tetrapeptide  (periplasm)

3. N-Acetyl-D-glucosamine(anhydrous)N-Acetylmuramyl-tetrapeptide amidase (periplasm)
   N-Acetyl-D-glucosamine(anhydrous)N-Acetylmuramyl-tetrapeptide + H2O => L-alanine-D-glutamate-meso-2,6-diaminoheptanedioate-D-alanine + N-Acetyl-D-glucosamine(anhydrous)N-Acetylmuramic acid  (periplasm)

4. GlcNAc-anhMurNAc transport in via proton symport (periplasm)
   N-Acetyl-D-glucosamine(anhydrous)N-Acetylmuramic acid [periplasm] + H+ [periplasm] => N-Acetyl-D-glucosamine(anhydrous)N-Acetylmuramic acid [cytosol] + H+ [cytosol]

5. N-Acetyl-D-glucosamine(anhydrous)N-Acetylmuramyl beta -1,4-N-acetylglucosaminidase
   N-Acetyl-D-glucosamine(anhydrous)N-Acetylmuramic acid + H2O => N-Acetyl-D-glucosamine + 1,6-anhydrous-N-Acetylmuramate  (cytosol)

6. N-acetylglucosamine kinase, EC 2.7.1.59
   N-Acetyl-D-glucosamine + ATP => N-Acetyl-D-glucosamine 6-phosphate + ADP + H+  (cytosol)
   Genes: WP_057880402.1

7. 1,6-anhydrous-N-Acetylmuramate kinase
   1,6-anhydrous-N-Acetylmuramate + ATP + H2O => N-acetylmuramate 6-phosphate + ADP + H+  (cytosol)